Glycosylphosphatidylinositol (GPI)-anchor biosynthesis - Medicago truncatula (barrel medic)
KEGG pathway mtr00563
Organism: Medicago truncatula (barrel medic) (Eukaryotes > Plants > Eudicots > Pea family)
Genes are placed on KEGG's reference pathway by orthology. The organism may not use every step.
Class: Metabolism > Glycan biosynthesis and metabolism

Cell surface proteins can be attached to the cell membrane via the glycolipid structure called glycosylphosphatidylinositol (GPI) anchor. Hundreds of GPI-anchored proteins have been identified in many eukaryotes ranging from protozoa and fungi to mammals. All protein-linked GPI anchors share a common core structure, characterized by the substructure Man (a1-4) GlcN (a1-6) myo-inositol-1P-lipid. Biosynthesis of GPI anchors proceeds in three stages: (i) preassembly of a GPI precursor in the ER membrane, (ii) attachment of the GPI to the C-terminus of a newly synthesized protein in the lumen of the ER, and (iii) lipid remodeling and/or carbohydrate side-chain modifications in the ER and the Golgi. Defects of GPI anchor biosynthesis gene result in a genetic disorder, paroxysmal nocturnal hemoglobinuria.

## Reactions
1-Phosphatidyl-D-myo-inositol => (GlcNAc)1 (Ino-P)1. UDP-N-acetyl-D-glucosamine + 1-Phosphatidyl-D-myo-inositol <=> UDP + G00143 (R05916, EC 2.4.1.198). Catalysed by phosphatidylinositol N-acetylglucosaminyltransferase subunit A: 25487844, 25493201; phosphatidylinositol N-acetylglucosaminyltransferase subunit C: 11418442.
